Pathway: Steroid degradation - Haliangium ochraceum
KEGG pathway hoh00984
Organism: Haliangium ochraceum (Prokaryotes > Bacteria > Myxococcota > Haliangium)
Genes are placed on KEGG's reference pathway by orthology. The organism may not use every step.
Class: Metabolism > Xenobiotics biodegradation and metabolism

Reactions
* Cholesterol => Cholest-4-en-3-one. Cholesterol + Oxygen <=> Cholest-4-en-3-one + Hydrogen peroxide (R01459, EC 1.1.3.6). Catalysed by cholesterol oxidase: Hoch_5037.
* 3-[(3aS,4S,5R,7aS)-5-Hydroxy-7a-methyl-1-oxooctahydro-1H-inden-4-yl]-3-oxopropanoyl-CoA => Acetyl-CoA + (3aS,4S,5R,7aS)-5-Hydroxy-7a-methyl-1-oxooctahydro-1H-indene-4-carboxyl-CoA. 3-[(3aS,4S,5R,7aS)-5-Hydroxy-7a-methyl-1-oxooctahydro-1H-inden-4-yl]-3-oxopropanoyl-CoA + CoA <=> (3aS,4S,5R,7aS)-5-Hydroxy-7a-methyl-1-oxooctahydro-1H-indene-4-carboxyl-CoA + Acetyl-CoA (R13479, EC 2.3.1.16). Catalysed by acetyl-CoA acyltransferase: Hoch_3455, Hoch_6698.
* 9-Carboxy-6-methyl-3,7-dioxononanoyl-CoA => Acetyl-CoA + 7-Carboxy-4-methyl-5-oxoheptanoyl-CoA. 9-Carboxy-6-methyl-3,7-dioxononanoyl-CoA + CoA <=> 7-Carboxy-4-methyl-5-oxoheptanoyl-CoA + Acetyl-CoA (R13483, EC 2.3.1.16). Catalysed by acetyl-CoA acyltransferase: Hoch_3455, Hoch_6698.
* 3,24-Dioxocholest-4-en-26-oyl-CoA => Propanoyl-CoA + 3-Oxochol-4-en-24-oyl-CoA. 3,24-Dioxocholest-4-en-26-oyl-CoA + CoA <=> 3-Oxochol-4-en-24-oyl-CoA + Propanoyl-CoA (R13467, EC 2.3.1.16). Catalysed by acetyl-CoA acyltransferase: Hoch_3455, Hoch_6698.
* 3,22-Dioxochol-4-en-24-oyl-CoA => Acetyl-CoA + 3-Oxopregnene-20-carboxyl-CoA. 3,22-Dioxochol-4-en-24-oyl-CoA + CoA <=> 3-Oxopregnene-20-carboxyl-CoA + Acetyl-CoA (R13471, EC 2.3.1.16). Catalysed by acetyl-CoA acyltransferase: Hoch_3455, Hoch_6698.
